One subsystem of AGORA2 Bacteroides fluxus YIT 12057, a genome-scale metabolic model of Bacteroides fluxus YIT 12057, version 2.01: 17 reactions and 7 genes.

1. 8-amino-7-oxononanoate synthase, EC 2.3.1.47
   L-alanine + H+ + Pimeloyl-CoA <-> 8-Amino-7-oxononanoate + CO2 + CoA  (cytosol)

2. adenosylmethionine-8-amino-7-oxononanoate transaminase, EC 2.6.1.62
   8-Amino-7-oxononanoate + S-Adenosyl-L-methionine <-> S-Adenosyl-4-methylthio-2-oxobutanoate + 7,8-Diaminononanoate  (cytosol)
   Genes: 763034.3.3333.peg

3. dethiobiotin synthase, EC 6.3.3.3
   ATP + CO2 + 7,8-Diaminononanoate -> ADP + Dethiobiotin + 3 H+ + phosphate  (cytosol)
   Genes: 763034.3.3329.peg

4. Biotin synthase, EC 2.8.1.6
   S-Adenosyl-L-methionine + Dethiobiotin + Sulfur -> Biotin + 5-Deoxyadenosine + H+ + L-methionine  (cytosol)
   Genes: 763034.3.3333.peg

5. 8-amino-7-oxononanoate synthase (pimeloyl-ACP), EC 2.3.1.47
   L-alanine + H+ + Pimeloyl-ACP <-> 8-Amino-7-oxononanoate + acyl carrier protein + CO2  (cytosol)
   Genes: 763034.3.peg.3332

6. biotin-carboxyl-carrier-protein:carbon-dioxide ligase (ADP-forming)
   Holocarboxylase (biotin covalent bound to Lys residue of apoC) + ATP + Bicarbonate -> ADP + Carboxybiotin-carboxyl-carrier protein + H+ + phosphate  (cytosol)
   Genes: unknown genes and g.3281.peg.1317 and g.3281.peg.1767

7. Biotinidase (Biotin), EC 3.5.1.12
   Biocytin + H2O -> Biotin + L-lysine  (cytosol)
   Genes: g.3281.peg.2753

8. Malonyl-CoA methyltransferase BioC, EC 2.1.1.197
   S-Adenosyl-L-methionine + Malonyl-CoA -> S-Adenosyl-L-homocysteine + Malonyl-CoA methyl ester  (cytosol)

9. Malonyl-CoA condensation catalyzed by FabH
   H+ + Malonyl-[acyl-carrier protein] + Malonyl-CoA methyl ester -> 3-ketoglutaryl-ACP methyl ester + CO2 + CoA  (cytosol)

10. 3-ketoacyl-ACP-reductase (FabG)
   3-ketoglutaryl-ACP methyl ester + H+ + NADPH -> 3-hydroxyglutaryl-ACP methyl ester + NADP+  (cytosol)

11. 3-hydroxyacyl-ACP-dehydratase (FabZ)
   3-hydroxyglutaryl-ACP methyl ester -> Enoylglutaryl-ACP methyl ester + H2O  (cytosol)

12. Enoyl-ACP-reductase (FabI)
   Enoylglutaryl-ACP methyl ester + H+ + NADPH -> Glutaryl-ACP methyl ester + NADP+  (cytosol)

13. Glutaryl-ACP condensation catalyzed by FabB or FabF
   Glutaryl-ACP methyl ester + H+ + Malonyl-[acyl-carrier protein] -> 3-ketopimeloyl-ACP methyl ester + acyl carrier protein + CO2  (cytosol)

14. 3-ketoacyl-ACP-reductase (FabG)
   3-ketopimeloyl-ACP methyl ester + H+ + NADPH -> 3-hydroxypimeloyl-ACP methyl ester + NADP+  (cytosol)

15. 3-hydroxyacyl-ACP-dehydratase (FabZ)
   3-hydroxypimeloyl-ACP methyl ester -> Enoylpimeloyl-ACP methyl ester + H2O  (cytosol)

16. Enoyl-ACP-reductase (FabI)
   Enoylpimeloyl-ACP methyl ester + H+ + NADPH -> NADP+ + Pimeloyl-ACP methyl ester  (cytosol)

17. Cleavage of ester from pimeloyl-ACP methyl ester (BioH), EC 3.1.1.85
   H2O + Pimeloyl-ACP methyl ester -> H+ + methanol + Pimeloyl-ACP  (cytosol)
   Genes: 763034.3.3331_7.peg

Subsystem: Biotin metabolism